Organism: Elsinoe australis. Proteins placed by automatic annotation (unreviewed entries).

Sub-pathway: thiamine diphosphate from thiamine
Step 1 of 1: thiamine diphosphokinase (EC 2.7.6.2). Genes: B9Z65_5927 (A0A2P7YJG8)
  thiamine + ATP = thiamine diphosphate + AMP + H(+) [RHEA:11576]

Sub-pathway: thiamine phosphate from 4-amino-2-methyl-5-diphosphomethylpyrimidine and 4-methyl-5-(2-phosphoethyl)-thiazole
Step 1 of 1: thiamine phosphate synthase (EC 2.5.1.3); hydroxyethylthiazole kinase (EC 2.7.1.50). Genes: B9Z65_2968 (A0A2P7ZU04)
  4-methyl-5-(2-phosphooxyethyl)-thiazole + 4-amino-2-methyl-5-(diphosphooxymethyl)pyrimidine + H(+) = thiamine phosphate + diphosphate [RHEA:22328]
  2-(2-carboxy-4-methylthiazol-5-yl)ethyl phosphate + 4-amino-2-methyl-5-(diphosphooxymethyl)pyrimidine + 2 H(+) = thiamine phosphate + CO2 + diphosphate [RHEA:47848]
  2-[(2R,5Z)-2-carboxy-4-methylthiazol-5(2H)-ylidene]ethyl phosphate + 4-amino-2-methyl-5-(diphosphooxymethyl)pyrimidine + 2 H(+) = thiamine phosphate + CO2 + diphosphate [RHEA:47844]
  5-(2-hydroxyethyl)-4-methylthiazole + ATP = 4-methyl-5-(2-phosphooxyethyl)-thiazole + ADP + H(+) [RHEA:24212]

Not placed at a step:
Member. Genes: B9Z65_4958 (A0A2P7ZCR7), B9Z65_6730 (A0A2P8AE26)
  N(6)-(pyridoxal phosphate)-L-lysyl-[4-amino-5-hydroxymethyl-2-methylpyrimidine phosphate synthase] + L-histidyl-[4-amino-5-hydroxymethyl-2-methylpyrimidine phosphate synthase] + 2 Fe(3+) + 4 H2O = L-lysyl-[4-amino-5-hydroxymethyl-2-methylpyrimidine phosphate synthase] + (2S)-2-amino-5-hydroxy-4-oxopentanoyl-[4-amino-5-hydroxymethyl-2-methylpyrimidine phosphate synthase] + 4-amino-2-methyl-5-(phosphooxymethyl)pyrimidine + 3-oxopropanoate + 2 Fe(2+) + 2 H(+) [RHEA:65756]

Pathway: thiamine diphosphate biosynthesis (cofactor biosynthesis) in Elsinoe australis.
